# Erbin
Organism: Mus musculus (translated from human by orthology)
Evidence: text mining, prediction, high-throughput screens or automatic expansion of pathway diagrams; not curated as such by hand
Identifier: Q80TH2
Protein name: Erbin

Text-mined or predicted regulation:
- Atm (Serine-protein kinase ATM) acts on Erbin [NetworKIN; PMID 17570479]
- Cdk1 (Cyclin-dependent kinase 1) acts on Erbin [NetworKIN; PMID 17570479]
- Itk acts on Erbin [NetworKIN; PMID 17570479]
- Mapk8 acts on Erbin [NetworKIN; PMID 17570479]
- Prkca acts on Erbin [NetworKIN; PMID 17570479]
- Prkdc (DNA-dependent protein kinase catalytic subunit) acts on Erbin [NetworKIN; PMID 17570479]
- Myb induces transcription of Erbin [ExTRI; PMID 22880131]
- Transcription factors without a cited paper, each regulates transcription of Erbin: Cebpa, Ctcf, E2f1, E2f4, Ets1, Fos, Foxa1, Gata3, Hnf4a, Mitf, Spi1, Stat1 [PAZAR, DoRothEA confidence D]; Egr1 [HOCOMOCO, PAZAR, DoRothEA confidence C]; Etv1, Foxp1, Nfatc1 [ReMap, DoRothEA confidence D]; Zbtb11 [ARACNe-GTEx, ReMap, DoRothEA confidence C]; Zfx [JASPAR, ReMap, DoRothEA confidence C]; Znf263 [ENCODE-proximal, PAZAR, DoRothEA confidence D]
- Phosphorylation at Ser854 by Cdk1 [KEA; PMID 17570479]; Mapk8 [KEA; PMID 17570479]
- Phosphorylation at Ser858 by Cdk1 [KEA; PMID 17570479]; Mapk8 [KEA; PMID 17570479]
- Phosphorylation at Thr914 by Prkca [KEA; PMID 17570479]